Organism: Homo sapiens

Components:
1. CIB2 (Calcium and integrin-binding family member 2, UniProt O75838)
2. PARD3B (Partitioning defective 3 homolog B, UniProt Q8TEW8)

hu.MAP: huMAP3_05295.1
Evidence: machine learning method evidence used in automatic assertion (ECO:0008004)

Complex: Predicted complex CIB2-PARD3B
Complex Portal accession: CPX-17973